Organism: Chlamydomonas incerta. Proteins placed by automatic annotation (unreviewed entries).

Member: gluconokinase (EC 2.7.1.12). Genes: HXX76_015629 (A0A835SGG8)
  D-gluconate + ATP = 6-phospho-D-gluconate + ADP + H(+) [RHEA:19433]

Pathway: D-gluconate degradation (carbohydrate acid metabolism) in Chlamydomonas incerta.
